# L484_009046 targets

Organism: Morus notabilis
Source: PlantRegMap
Method: promoter scan with the factor's binding motif, no further support

Genes with the motif in their promoter (819):
L484_000030, L484_000040, L484_000089, L484_000104, L484_000144, L484_000189, L484_000378, L484_000407, L484_000409, L484_000434, L484_000486, L484_000525, L484_000558, L484_000616, L484_000619, L484_000674, L484_000699, L484_000779, L484_000782, L484_000787, L484_000808, L484_000865, L484_000948, L484_000966, L484_001007,
L484_001008, L484_001011, L484_001012, L484_001062, L484_001073, L484_001102, L484_001112, L484_001155, L484_001199, L484_001214, L484_001248, L484_001322, L484_001457, L484_001543, L484_001557, L484_001568, L484_001569, L484_001575, L484_001606, L484_001608, L484_001656, L484_001670, L484_001672, L484_001686, L484_001712,
L484_001714, L484_001731, L484_001766, L484_001772, L484_001775, L484_001825, L484_001846, L484_001879, L484_001900, L484_001913, L484_001968, L484_002050, L484_002064, L484_002065, L484_002098, L484_002099, L484_002113, L484_002259, L484_002260, L484_002324, L484_002371, L484_002387, L484_002451, L484_002497, L484_002528,
L484_002531, L484_002595, L484_002658, L484_002659, L484_002670, L484_002710, L484_002846, L484_002878, L484_002901, L484_002910, L484_002912, L484_003020, L484_003056, L484_003067, L484_003080, L484_003178, L484_003185, L484_003187, L484_003232, L484_003252, L484_003268, L484_003316, L484_003383, L484_003392, L484_003402,
L484_003446, L484_003489, L484_003671, L484_003747, L484_003800, L484_003853, L484_003855, L484_003924, L484_003980, L484_003991, L484_004009, L484_004098, L484_004110, L484_004111, L484_004113, L484_004145, L484_004310, L484_004323, L484_004362, L484_004372, L484_004373, L484_004387, L484_004416, L484_004459, L484_004507,
L484_004517, L484_004543, L484_004631, L484_004720, L484_004741, L484_004770, L484_004803, L484_004812, L484_004825, L484_004844, L484_004875, L484_004893, L484_004903, L484_004923, L484_004927, L484_004941, L484_005139, L484_005171, L484_005207, L484_005223, L484_005278, L484_005361, L484_005403, L484_005448, L484_005470,
L484_005482, L484_005488, L484_005584, L484_005683, L484_005696, L484_005706, L484_005711, L484_005725, L484_005734, L484_005859, L484_005936, L484_005942, L484_005961, L484_005965, L484_005983, L484_006038, L484_006067, L484_006074, L484_006152, L484_006194, L484_006219, L484_006367, L484_006401, L484_006409, L484_006435,
L484_006445, L484_006547, L484_006551, L484_006567, L484_006620, L484_006627, L484_006636, L484_006639, L484_006641, L484_006698, L484_006700, L484_006701, L484_006819, L484_006876, L484_006887, L484_006905, L484_006912, L484_006925, L484_006973, L484_006986, L484_006994, L484_007031, L484_007101, L484_007122, L484_007124,
L484_007147, L484_007165, L484_007168, L484_007177, L484_007181, L484_007218, L484_007219, L484_007227, L484_007261, L484_007267, L484_007311, L484_007327, L484_007388, L484_007586, L484_007593, L484_007597, L484_007654, L484_007690, L484_007693, L484_007726, L484_007727, L484_007737, L484_007745, L484_007761, L484_007840,
L484_007896, L484_007917, L484_008002, L484_008079, L484_008087, L484_008108, L484_008111, L484_008222, L484_008348, L484_008350, L484_008419, L484_008432, L484_008448, L484_008458, L484_008461, L484_008462, L484_008466, L484_008529, L484_008565, L484_008691, L484_008704, L484_008829, L484_008839, L484_008867, L484_008897,
L484_008927, L484_008955, L484_009031, L484_009041, L484_009044, L484_009058, L484_009067, L484_009076, L484_009078, L484_009082, L484_009089, L484_009090, L484_009092, L484_009162, L484_009227, L484_009289, L484_009295, L484_009296, L484_009319, L484_009336, L484_009348, L484_009424, L484_009482, L484_009514, L484_009565,
L484_009577, L484_009665, L484_009672, L484_009743, L484_009786, L484_009799, L484_009823, L484_009886, L484_009935, L484_010030, L484_010077, L484_010088, L484_010092, L484_010107, L484_010142, L484_010252, L484_010253, L484_010299, L484_010311, L484_010332, L484_010433, L484_010439, L484_010447, L484_010453, L484_010476,
L484_010534, L484_010553, L484_010559, L484_010605, L484_010639, L484_010641, L484_010691, L484_010739, L484_010767, L484_010773, L484_010778, L484_010852, L484_010887, L484_010892, L484_010899, L484_010977, L484_010984, L484_010996, L484_011104, L484_011105, L484_011131, L484_011156, L484_011159, L484_011163, L484_011195,
L484_011243, L484_011277, L484_011296, L484_011323, L484_011360, L484_011381, L484_011472, L484_011493, L484_011504, L484_011505, L484_011506, L484_011511, L484_011559, L484_011745, L484_011761, L484_011781, L484_011801, L484_011802, L484_011841, L484_011856, L484_011874, L484_011910, L484_011929, L484_011942, L484_012007,
L484_012140, L484_012188, L484_012213, L484_012466, L484_012476, L484_012556, L484_012564, L484_012583, L484_012588, L484_012685, L484_012707, L484_012768, L484_012800, L484_012898, L484_012906, L484_012917, L484_012946, L484_013011, L484_013033, L484_013099, L484_013185, L484_013282, L484_013332, L484_013380, L484_013392,
L484_013466, L484_013516, L484_013592, L484_013695, L484_013702, L484_013795, L484_013804, L484_013847, L484_013967, L484_014012, L484_014014, L484_014056, L484_014076, L484_014134, L484_014140, L484_014166, L484_014172, L484_014212, L484_014216, L484_014217, L484_014272, L484_014281, L484_014290, L484_014358, L484_014380,
L484_014504, L484_014558, L484_014563, L484_014606, L484_014645, L484_014647, L484_014690, L484_014696, L484_014710, L484_014719, L484_014770, L484_014820, L484_014853, L484_014874, L484_014877, L484_014880, L484_014894, L484_014921, L484_014928, L484_014990, L484_015001, L484_015003, L484_015026, L484_015030, L484_015090,
L484_015091, L484_015110, L484_015121, L484_015276, L484_015277, L484_015290, L484_015313, L484_015327, L484_015329, L484_015333, L484_015433, L484_015434, L484_015435, L484_015451, L484_015455, L484_015490, L484_015618, L484_015653, L484_015697, L484_015710, L484_015713, L484_015714, L484_015758, L484_015763, L484_015827,
L484_015832, L484_015833, L484_015899, L484_015947, L484_015960, L484_015965, L484_015978, L484_015979, L484_016004, L484_016013, L484_016066, L484_016105, L484_016119, L484_016128, L484_016178, L484_016203, L484_016208, L484_016436, L484_016441, L484_016490, L484_016620, L484_016626, L484_016627, L484_016661, L484_016669,
L484_016710, L484_016747, L484_016939, L484_016960, L484_017082, L484_017117, L484_017118, L484_017123, L484_017189, L484_017313, L484_017352, L484_017395, L484_017587, L484_017682, L484_017723, L484_017726, L484_017768, L484_017833, L484_017835, L484_017878, L484_017881, L484_017899, L484_017909, L484_017940, L484_017948,
L484_018011, L484_018047, L484_018059, L484_018077, L484_018088, L484_018091, L484_018133, L484_018190, L484_018213, L484_018214, L484_018220, L484_018309, L484_018314, L484_018327, L484_018334, L484_018358, L484_018382, L484_018385, L484_018443, L484_018480, L484_018584, L484_018670, L484_018690, L484_018699, L484_018723,
L484_018810, L484_018904, L484_018962, L484_018987, L484_019004, L484_019043, L484_019065, L484_019080, L484_019089, L484_019130, L484_019149, L484_019165, L484_019277, L484_019289, L484_019406, L484_019460, L484_019504, L484_019584, L484_019592, L484_019595, L484_019641, L484_019642, L484_019673, L484_019697, L484_019727,
L484_019747, L484_019781, L484_019784, L484_019785, L484_019786, L484_019799, L484_019805, L484_019817, L484_019819, L484_019822, L484_019844, L484_019850, L484_019888, L484_019901, L484_019920, L484_019928, L484_019942, L484_019953, L484_020037, L484_020145, L484_020210, L484_020213, L484_020221, L484_020236, L484_020259,
L484_020291, L484_020328, L484_020360, L484_020364, L484_020449, L484_020451, L484_020460, L484_020509, L484_020512, L484_020538, L484_020567, L484_020579, L484_020591, L484_020599, L484_020641, L484_020676, L484_020695, L484_020717, L484_020720, L484_020721, L484_020789, L484_020831, L484_020851, L484_020907, L484_020917,
L484_020921, L484_020941, L484_020945, L484_020957, L484_020994, L484_020995, L484_021091, L484_021106, L484_021121, L484_021134, L484_021239, L484_021314, L484_021323, L484_021335, L484_021338, L484_021382, L484_021384, L484_021393, L484_021465, L484_021524, L484_021525, L484_021702, L484_021705, L484_021731, L484_021746,
L484_021754, L484_021814, L484_021824, L484_021875, L484_021900, L484_021905, L484_021927, L484_021953, L484_021988, L484_021997, L484_021999, L484_022004, L484_022005, L484_022077, L484_022083, L484_022108, L484_022112, L484_022213, L484_022293, L484_022321, L484_022330, L484_022331, L484_022405, L484_022420, L484_022427,
L484_022440, L484_022523, L484_022587, L484_022600, L484_022658, L484_022669, L484_022743, L484_022810, L484_022897, L484_022932, L484_022980, L484_023128, L484_023170, L484_023282, L484_023377, L484_023400, L484_023428, L484_023450, L484_023491, L484_023518, L484_023521, L484_023522, L484_023546, L484_023548, L484_023561,
L484_023586, L484_023589, L484_023624, L484_023658, L484_023659, L484_023679, L484_023726, L484_023777, L484_023778, L484_023790, L484_023835, L484_023887, L484_023987, L484_023999, L484_024030, L484_024038, L484_024051, L484_024087, L484_024130, L484_024155, L484_024168, L484_024204, L484_024208, L484_024240, L484_024268,
L484_024287, L484_024293, L484_024295, L484_024315, L484_024323, L484_024377, L484_024407, L484_024505, L484_024508, L484_024515, L484_024576, L484_024678, L484_024689, L484_024703, L484_024705, L484_024808, L484_024903, L484_024935, L484_024978, L484_024994, L484_024998, L484_025046, L484_025106, L484_025153, L484_025172,
L484_025194, L484_025279, L484_025300, L484_025307, L484_025341, L484_025342, L484_025394, L484_025422, L484_025433, L484_025497, L484_025498, L484_025528, L484_025564, L484_025597, L484_025622, L484_025713, L484_025727, L484_025733, L484_025795, L484_025825, L484_025841, L484_025876, L484_025884, L484_025908, L484_025916,
L484_025956, L484_026117, L484_026121, L484_026124, L484_026136, L484_026141, L484_026159, L484_026202, L484_026208, L484_026280, L484_026281, L484_026322, L484_026356, L484_026406, L484_026409, L484_026429, L484_026488, L484_026552, L484_026575, L484_026594, L484_026704, L484_026723, L484_026752, L484_026818, L484_026843,
L484_026870, L484_026873, L484_026960, L484_026980, L484_026985, L484_027000, L484_027008, L484_027035, L484_027060, L484_027105, L484_027198, L484_027254, L484_027275, L484_027296, L484_027301, L484_027324, L484_027354, L484_027363, L484_027384, L484_027409, L484_027433, L484_027452, L484_027531, L484_027546, L484_027572,
L484_027607, L484_027608, L484_027609, L484_027658, L484_027667, L484_027668, L484_027742, L484_027754, L484_027759, L484_027835, L484_027879, L484_027910, L484_028008, L484_028076, L484_028097, OTU, Polyubiquitin, Protein, Retrovirus-related
